S-adenosyl-L-methionine biosynthesis in Chitinophaga costaii

Class: Amino-acid biosynthesis. Proteins placed by automatic annotation (unreviewed entries).

Sub-pathway: S-adenosyl-L-methionine from L-methionine
Step 1 of 1: methionine adenosyltransferase (EC 2.5.1.6). Genes: metK (GA0116948_114101, A0A1C4FIL4)
  L-methionine + ATP + H2O = S-adenosyl-L-methionine + phosphate + diphosphate [RHEA:21080]
